Phytohormone action > jasmonic acid > biosynthesis
Lotus japonicus, MapMan bin assignment (PLAZA 5.0)

Identifier: 11.7.1
Parent bin: Phytohormone action > jasmonic acid
Child terms with annotated genes: Phytohormone action > jasmonic acid > biosynthesis > phospholipase A (DAD1) (1); Phytohormone action > jasmonic acid > biosynthesis > 13-lipoxygenase (LOX) (6); Phytohormone action > jasmonic acid > biosynthesis > allene oxidase synthase (AOS) (4); Phytohormone action > jasmonic acid > biosynthesis > allene oxidase cyclase (AOC) (4); Phytohormone action > jasmonic acid > biosynthesis > oxophytodienoate export protein (JASSY) (1); Phytohormone action > jasmonic acid > biosynthesis > oxophytodienoate reductase (OPR3) (2); Phytohormone action > jasmonic acid > biosynthesis > OPC-8:CoA synthetase (ACS) (1); Phytohormone action > jasmonic acid > biosynthesis > OPC-8:CoA oxidase (ACX1) (2); Phytohormone action > jasmonic acid > biosynthesis > acyl-CoA thioesterase (ACH) (2)

Phytohormone action > jasmonic acid > biosynthesis > phospholipase A (DAD1) (1):
Lj1g0006843

Phytohormone action > jasmonic acid > biosynthesis > 13-lipoxygenase (LOX) (6):
- Lj3g0003529
- Lj3g0012720
- Lj4g0019566
- Lj6g0006024
- Lj6g0012193
- Lj6g0013751

Phytohormone action > jasmonic acid > biosynthesis > allene oxidase synthase (AOS) (4):
- Lj1g0006570
- Lj5g0027886
- Lj3g0027475
- Lj2g0019752

Phytohormone action > jasmonic acid > biosynthesis > allene oxidase cyclase (AOC) (4):
- Lj1g0006170
- Lj1g0014632
- Lj2g0015653
- Lj2g0024202

Phytohormone action > jasmonic acid > biosynthesis > oxophytodienoate export protein (JASSY) (1):
- Lj4g0011834

Phytohormone action > jasmonic acid > biosynthesis > oxophytodienoate reductase (OPR3) (2):
Lj4g0005894, Lj4g0021074

Phytohormone action > jasmonic acid > biosynthesis > OPC-8:CoA synthetase (ACS) (1):
- Lj5g0023646

Phytohormone action > jasmonic acid > biosynthesis > OPC-8:CoA oxidase (ACX1) (2):
Lj2g0000811, Lj4g0020838

Phytohormone action > jasmonic acid > biosynthesis > acyl-CoA thioesterase (ACH) (2):
Lj1g0000541, Lj3g0018331
